A KEGG organism pathway
Organism: Medicago truncatula (barrel medic) (Eukaryotes > Plants > Eudicots > Pea family)
Derived from the reference map by orthology, which does not show that the pathway is active here.

Reaction sequence 1
1) D-Glucose 1-phosphate => UDP-glucose. UTP + D-Glucose 1-phosphate <=> Diphosphate + UDP-glucose (R00289, EC 2.7.7.9). Catalysed by UTP---glucose-1-phosphate uridylyltransferase: 11409754.
2) UDP-glucose => UDP-6-sulfoquinovose. UDP-glucose + Sulfite <=> UDP-6-sulfoquinovose + H2O (R05775, EC 3.13.1.1). Catalysed by UDP-sulfoquinovose synthase: 11416129.
3) UDP-6-sulfoquinovose + 1,2-Diacyl-sn-glycerol => Sulfoquinovosyldiacylglycerol. UDP-6-sulfoquinovose + 1,2-Diacyl-sn-glycerol <=> Sulfoquinovosyldiacylglycerol + UDP (R06867). Catalysed by sulfoquinovosyltransferase: 11409443, 11428048.

Further reactions
- (2R)-3-Sulfolactate <=> 3-Sulfopyruvate. (2R)-3-Sulfolactate + NAD+ <=> 3-Sulfopyruvate + NADH + H+ (R07136, EC 1.1.1.37). Catalysed by malate dehydrogenase: 11430390, 11436578, 25484448; malate dehydrogenase: 11405683, 11420535, 120580136, 25502524.

This pathway is Sulfoquinovose metabolism - Medicago truncatula (barrel medic).
KEGG pathway mtr00566

Modules complete in this genome
- Sulfoquinovosyldiacylglycerol (SQDG) biosynthesis, glucose-1P => SQDG (M01048)
